LPS lipid A biosynthesis in Nibricoccus aquaticus

Class: Bacterial outer membrane biogenesis. Proteins placed by automatic annotation (unreviewed entries).

Member: UDP-3-O-(3-hydroxymyristoyl)glucosamine N-acyltransferase (EC 2.3.1.191). Genes: lpxD (CMV30_13075, A0A290Q8I3), lpxD (CMV30_15615, A0A290QA04)
  a UDP-3-O-[(3R)-3-hydroxyacyl]-alpha-D-glucosamine + a (3R)-hydroxyacyl-[ACP] = a UDP-2-N,3-O-bis[(3R)-3-hydroxyacyl]-alpha-D-glucosamine + holo-[ACP] + H(+) [RHEA:53836]
